Methionine Metabolism in Parapedobacter indicus RK1
Subsystem of EMBL GEMs Parapedobacter indicus RK1, a genome-scale metabolic model of Parapedobacter indicus RK1. It holds 20 reactions and 20 genes.
The model file names no subsystems; reactions are grouped by the subsystem or pathway that their identifiers have in BiGG, VMH, KEGG or MetaCyc, so a group may be only a fragment of its pathway.

1. Homoserine O trans acetylase, EC 2.3.1.31
   Acetyl-CoA + L-Homoserine <-> CoA + O Acetyl L homoserine  (cytosol)
   Genes: WP_090626526.1 or WP_090630304.1 or WP_090630306.1

2. O acetylhomoserine  thiol  lyase, EC 2.5.1.49
   Hydrogen sulfide + O Acetyl L homoserine -> Acetate + H+ + L-Homocysteine  (cytosol)
   Genes: WP_090626566.1 or WP_090630306.1

3. Adenosylhomocysteinase, EC 3.3.1.1
   S-Adenosyl-L-homocysteine + H2O <-> Adenosine + L-Homocysteine  (cytosol)
   Genes: WP_090628063.1

4. Cystathionine beta synthase, EC 4.2.1.22
   L-Homocysteine + L-Serine -> L-Cystathionine + H2O  (cytosol)
   Genes: WP_090622675.1

5. Cystathionine g lyase, EC 4.4.1.1
   L-Cystathionine + H2O -> 2-Oxobutanoate + L-Cysteine + Ammonium  (cytosol)
   Genes: WP_090626566.1 or WP_090631354.1

6. Metb1, EC 2.5.1.48
   L-Cysteine + O Acetyl L homoserine -> Acetate + L-Cystathionine + H+  (cytosol)
   Genes: WP_090626566.1

7. Cystathionine b-lyase, EC 4.4.1.8
   L-Cystathionine + H2O -> L-Homocysteine + Ammonium + Pyruvate  (cytosol)
   Genes: WP_090631036.1 or WP_090631354.1

8. Methionine synthase, EC 2.1.1.13
   5-Methyltetrahydrofolate + L-Homocysteine -> H+ + L-Methionine + 5,6,7,8-Tetrahydrofolate  (cytosol)
   Genes: WP_090627166.1

9. Methionine adenosyltransferase, EC 2.5.1.6
   ATP + H2O + L-Methionine -> S-Adenosyl-L-methionine + Phosphate + Diphosphate  (cytosol)
   Genes: WP_090626139.1

10. Cytosine 5 methyltransferase, EC 2.1.1.37
   S-Adenosyl-L-methionine + Cytosine <-> S-Adenosyl-L-homocysteine + H+ + 5-Methylcytosine  (cytosol)
   Genes: WP_090624032.1

11. Methionine g lyase, EC 4.4.1.11
   H2O + L-Methionine -> 2-Oxobutanoate + Ammonium + Methanethiol  (cytosol)
   Genes: WP_090630522.1

12. Methionine oxidation (spontaneous)
   Hydrogen peroxide + L-Methionine -> H2O + L-Methionine Sulfoxide  (cytosol)
   Genes: none (spontaneous)

13. L-methionine-S-oxide reductase, EC 1.8.4.14
   L-Methionine Sulfoxide + Reduced thioredoxin -> H2O + L-Methionine + Oxidized thioredoxin  (cytosol)
   Genes: WP_090628460.1 or WP_090632394.1 or WP_090632415.1 or (WP_090606039.1 and WP_090628460.1) or (WP_090606039.1 and WP_090632399.1) or (WP_090623708.1 and WP_090628460.1)

14. Methionine oxidation 2 (spontaneous)
   Hydrogen peroxide + L-Methionine -> H2O + L-methionine-R-sulfoxide  (cytosol)
   Genes: none (spontaneous)

15. L-methionine-R-sulfoxide reductase, EC 1.8.4.14
   L-methionine-R-sulfoxide + Reduced thioredoxin -> H2O + L-Methionine + Oxidized thioredoxin  (cytosol)
   Genes: WP_090632318.1 or WP_090632415.1 or (WP_090606039.1 and WP_090632318.1) or (WP_090606039.1 and WP_090632392.1) or (WP_090623708.1 and WP_090632318.1) or (WP_090623708.1 and WP_090632392.1)

16. METS, EC 2.1.1.13
   5-Methyltetrahydrofolate + L-Homocysteine -> L-Methionine + 5,6,7,8-Tetrahydrofolate  (cytosol)
   Genes: WP_090627166.1

17. O-succinylhomoserine lyase (L-cysteine), EC 2.5.1.48
   L-Cysteine + O-Succinyl-L-homoserine -> L-Cystathionine + H+ + Succinate  (cytosol)
   Genes: WP_090626566.1 or WP_090631354.1 or (WP_090626566.1 and WP_090630522.1)

18. Homoserine O-succinyltransferase, EC 2.3.1.46
   L-Homoserine + Succinyl-CoA -> CoA + O-Succinyl-L-homoserine  (cytosol)
   Genes: WP_090626526.1

19. O-succinylhomoserine lyase (H2S), EC 2.5.1.48
   Hydrogen sulfide + O-Succinyl-L-homoserine -> H+ + L-Homocysteine + Succinate  (cytosol)
   Genes: WP_090626566.1 or WP_090630306.1 or WP_090631354.1

20. O succinylhomoserine lyase  elimination   reversible, EC 4.2.99.9
   H2O + O-Succinyl-L-homoserine -> 2-Oxobutanoate + H+ + Ammonium + Succinate  (cytosol)
   Genes: WP_090626566.1 or WP_090631354.1 or (WP_090626566.1 and WP_090630522.1)

Genes: WP_090628063.1, WP_090626566.1, WP_090630306.1, WP_090631354.1, WP_090631036.1, WP_090622675.1, WP_090624032.1, WP_090626526.1, WP_090630304.1, WP_090626139.1, WP_090630522.1, WP_090627166.1, WP_090628460.1, WP_090632394.1, WP_090632415.1, WP_090606039.1, WP_090632399.1, WP_090623708.1, WP_090632318.1, WP_090632392.1